Organism: Lupinus albus
Source: MapMan bin assignment (PLAZA 5.0)

Genes assigned to this bin (1):
- Lalb_Chr23g0267801

MapMan bin: Nucleotide metabolism > purines > extracellular ATP > ATP exporter (ANT1)
Identifier: 6.1.6.1
Parent bin: Nucleotide metabolism > purines > extracellular ATP
